Af_c (haecon-GEM): Mitochondrial transport
Organism: Haemonchus contortus
54 reactions and 14 genes.

- creatine [cytosol] → creatine [mitochondria]. Transport of creatine (c to m), no gene assigned. MetaNetX MNXR96892.
- creatine-phosphate [mitochondria] → creatine-phosphate [cytosol]. Transport of creatine-phosphate (m to c), no gene assigned. MetaNetX MNXR102417.
- decanoyl-CoA [cytosol] → decanoyl-CoA [mitochondria]. MAR00182, no gene assigned.
- acyl-CoA pool [cytosol] → acyl-CoA pool [mitochondria]. MAR00578, no gene assigned.
- methylmalonate [cytosol] → methylmalonate [mitochondria]. Transport of methylmalonate (c to m), no gene assigned.
- L-glutamate 5-semialdehyde [mitochondria] → L-glutamate 5-semialdehyde [cytosol]. Transport of L-glutamate 5-semialdehyde (c to m), no gene assigned.
- H2O2 [mitochondria] → H2O2 [cytosol]. Transport of H2O2 (c to m), no gene assigned. MetaNetX MNXR98640.
- THF [mitochondria] → THF [cytosol]. Transport of THF (c to m), no gene assigned. MetaNetX MNXR104812.
- protoporphyrin [cytosol] → protoporphyrin [mitochondria]. Transport of protoporphyrin (c to m), encoded by V3C99_001963.
- NH3 [cytosol] → NH3 [mitochondria]. MAR04874, no gene assigned. MetaNetX MNXR101950.
- O2 [cytosol] → O2 [mitochondria]. Transport of O2 (c to m), no gene assigned. MetaNetX MNXR102090.
- ATP [cytosol] + Pi [mitochondria] → ATP [mitochondria] + Pi [cytosol]. MAR04905, no gene assigned. MetaNetX MNXR105401.
- CoA [mitochondria] → CoA [cytosol]. Transport of CoA (c to m), encoded by V3C99_003138. MetaNetX MNXR96815.
- CO2 [cytosol] ⇌ CO2 [mitochondria]. Transport of CO2 (c to m), no gene assigned. MetaNetX MNXR96810.
- folate [cytosol] → folate [mitochondria]. MAR05006, no gene assigned. MetaNetX MNXR105408.
- Pi [cytosol] + H+ [inner mitochondria] → H+ [mitochondria] + Pi [mitochondria]. MAR05043, encoded by V3C99_008670. MetaNetX MNXR102872.
- phenylalanine [cytosol] + H+ [inner mitochondria] → H+ [mitochondria] + phenylalanine [mitochondria]. MAR05115, no gene assigned. MetaNetX MNXR102635.
- apocytochrome-C [cytosol] → apocytochrome-C [mitochondria]. MAR05227, no gene assigned.
- dTMP [cytosol] → dTMP [mitochondria]. MAR05304, no gene assigned. MetaNetX MNXR97806.
- propanoyl-CoA [mitochondria] → propanoyl-CoA [cytosol]. MAR05361, no gene assigned. MetaNetX MNXR103102.
- Fe2+ [cytosol] → Fe2+ [mitochondria]. Transport of Fe2+ (c to m), encoded by V3C99_013063. MetaNetX MNXR99501.
- ADP [cytosol] + ATP [mitochondria] ⇌ ADP [mitochondria] + ATP [cytosol]. ATP:ADP phosphatransferase, encoded by V3C99_001284 or V3C99_008933. Rhea 35002, 34999; KEGG R00124; MetaNetX MNXR96123.
- 3-carboxy-alpha-chromanol [mitochondria] → 3-carboxy-alpha-chromanol [cytosol]. MAR06438, no gene assigned.
- gamma-carboxyethyl-hydroxychroman [mitochondria] → gamma-carboxyethyl-hydroxychroman [cytosol]. MAR06454, no gene assigned.
- 13-carboxy-gamma-tocopherol [cytosol] → 13-carboxy-gamma-tocopherol [mitochondria]. MAR06469, no gene assigned.
- 13-carboxy-alpha-tocopherol [cytosol] → 13-carboxy-alpha-tocopherol [mitochondria]. MAR06481, no gene assigned.
- FAD [cytosol] + FADH2 [mitochondria] → FAD [mitochondria] + FADH2 [cytosol]. MAR06513, no gene assigned. MetaNetX MNXR105454.
- H+ [cytosol] → H+ [mitochondria]. Transport of H+ (c to m), encoded by V3C99_015161. MetaNetX MNXR100765.
- uridine [mitochondria] → uridine [cytosol]. Transport of uridine (c to m), encoded by V3C99_006581 or V3C99_006620. MetaNetX MNXR105165.
- calcidiol [cytosol] → calcidiol [mitochondria]. Transport of calcidiol (c to m), no gene assigned.
- cob(II)alamin [cytosol] → cob(II)alamin [mitochondria]. Transport of cob(II)alamin (c to m), encoded by V3C99_012774. MetaNetX MNXR96476.
- sn-glycerol-3-phosphate [cytosol] → sn-glycerol-3-phosphate [mitochondria]. Transport of sn-glycerol-3-phosphate (c to m), no gene assigned. MetaNetX MNXR100308.
- acetate [mitochondria] + H+ [mitochondria] → acetate [cytosol] + H+ [cytosol]. Acetate Mitochondrial Transport via Proton Symport (EC 2.1.1.4), no gene assigned. MetaNetX MNXR95429.
- HCO3- [cytosol] ⇌ HCO3- [mitochondria]. Free Diffusion, no gene assigned. Rhea 28698, 28695; MetaNetX MNXR100484.
- palmitoleoyl-CoA [cytosol] → palmitoleoyl-CoA [mitochondria]. Postulated Transport Reaction (EC 2.3.1.86), no gene assigned. MetaNetX MNXR105477.
- PPi [cytosol] → PPi [mitochondria]. Diphopshate Transporter, Mitochondrial, no gene assigned. MetaNetX MNXR103112. added during gap-filling.
- ubiquinol [mitochondria] ⇌ ubiquinol [cytosol]. Transport of Ubiquinol into Cytosol, no gene assigned. MetaNetX MNXR103390.
- ubiquinone [cytosol] ⇌ ubiquinone [mitochondria]. Transport of Ubiquinone into Mitochondria, no gene assigned. MetaNetX MNXR97066.
- H+ [mitochondria] + phenylpyruvate [mitochondria] → H+ [cytosol] + phenylpyruvate [cytosol]. Transport of Phenylpyruvate via Proton Symport, Mitochondrial, encoded by V3C99_002491 and V3C99_006396.
- CDP-diacylglycerol-CL pool [mitochondria] → CDP-diacylglycerol-CL pool [cytosol]. CDP-diacylglycerol-CL pool transport(Cytosol to Mitochondria), no gene assigned.
- AKG [cytosol] + malate [mitochondria] → AKG [mitochondria] + malate [cytosol]. MAR04852, encoded by V3C99_012386. MetaNetX MNXR95659.
- fumarate [mitochondria] + malate [cytosol] → fumarate [cytosol] + malate [mitochondria]. MAR04855, encoded by V3C99_012386. MetaNetX MNXR105394.
- glutamate [mitochondria] + proline [cytosol] → glutamate [cytosol] + proline [mitochondria]. MAR04963, no gene assigned. MetaNetX MNXR105403.
- proline [mitochondria] + H+ [inner mitochondria] → H+ [mitochondria] + proline [cytosol]. MAR05126, no gene assigned. MetaNetX MNXR103213.
- hydroxide [cytosol] + thiamin-P [mitochondria] ⇌ hydroxide [mitochondria] + thiamin-P [cytosol]. MAR08745, no gene assigned.
- hydroxide [cytosol] + chloride [mitochondria] ⇌ chloride [cytosol] + hydroxide [mitochondria]. Chloride Hydroxide Mitochondrial Transport, no gene assigned.
- chloride [cytosol] ⇌ chloride [mitochondria]. CLCFTRtm, no gene assigned. Rhea 29826, 29823.
- H2O [mitochondria] + thiamin-P [cytosol] ⇌ H2O [cytosol] + thiamin-P [mitochondria]. Thiamine Monophosphate Transport, Mitochondrial, no gene assigned. PMID 12014993, 9755848.
- CTP [cytosol] + GTP [mitochondria] ⇌ CTP [mitochondria] + GTP [cytosol]. MAR20137, encoded by V3C99_012241.
- CTP [cytosol] + GDP [mitochondria] ⇌ CTP [mitochondria] + GDP [cytosol]. MAR20138, encoded by V3C99_012241.
- CTP [mitochondria] + GMP [cytosol] → CTP [cytosol] + GMP [mitochondria]. MAR20139, encoded by V3C99_012241.
- CTP [mitochondria] + UMP [cytosol] → CTP [cytosol] + UMP [mitochondria]. MAR20148, encoded by V3C99_012241.
- GDP [cytosol] + UTP [mitochondria] → GDP [mitochondria] + UTP [cytosol]. MAR20156, encoded by V3C99_012241.
- dTDP [mitochondria] + UTP [cytosol] → dTDP [cytosol] + UTP [mitochondria]. MAR20161, encoded by V3C99_012241.

Genes: V3C99_001963, V3C99_012386, V3C99_003138, V3C99_008670, V3C99_013063, V3C99_001284, V3C99_008933, V3C99_015161, V3C99_006581, V3C99_006620, V3C99_012774, V3C99_002491, V3C99_006396, V3C99_012241